Lipoic acid metabolism - Cronobacter sakazakii ES15
KEGG pathway csk00785
Organism: Cronobacter sakazakii ES15 (Prokaryotes > Bacteria > Enterobacteria > Cronobacter)
The steps and any description are KEGG's general ones. This genome's genes are matched to them by orthology.
Class: Metabolism > Metabolism of cofactors and vitamins

Pyruvate oxidation, pyruvate => acetyl-CoA (module M00307, complete in this genome)
Step 1: Pyruvate + Thiamin diphosphate => 2-(alpha-Hydroxyethyl)thiamine diphosphate. Pyruvate + Thiamin diphosphate <=> 2-(alpha-Hydroxyethyl)thiamine diphosphate + CO2 (R00014, EC 1.2.4.1). Catalysed by pyruvate dehydrogenase E1 component: aceE (ES15_3208).
Step 2: 2-(alpha-Hydroxyethyl)thiamine diphosphate + Enzyme N6-(lipoyl)lysine <=> [Dihydrolipoyllysine-residue acetyltransferase] S-acetyldihydrolipoyllysine + Thiamin diphosphate (R03270, EC 1.2.4.1). Catalysed by pyruvate dehydrogenase E1 component: aceE.
Step 3: [Dihydrolipoyllysine-residue acetyltransferase] S-acetyldihydrolipoyllysine => Acetyl-CoA + Enzyme N6-(dihydrolipoyl)lysine. Acetyl-CoA + Enzyme N6-(dihydrolipoyl)lysine <=> CoA + [Dihydrolipoyllysine-residue acetyltransferase] S-acetyldihydrolipoyllysine (R02569, EC 2.3.1.12). Catalysed by pyruvate dehydrogenase E2 component (dihydrolipoyllysine-residue acetyltransferase): aceF (ES15_3207).
  Alternative to steps 1-3: Pyruvate => Acetyl-CoA. Pyruvate + CoA + NAD+ <=> Acetyl-CoA + CO2 + NADH + H+ (R00209, EC 1.2.1.104). Catalysed by pyruvate dehydrogenase E1 component: aceE; dihydrolipoyl dehydrogenase: lpd (ES15_3206); pyruvate dehydrogenase E2 component (dihydrolipoyllysine-residue acetyltransferase): aceF. Alternatively: 2 Reduced ferredoxin + Acetyl-CoA + CO2 + 2 H+ <=> 2 Oxidized ferredoxin + Pyruvate + CoA (R01196, EC 1.2.7.1). Catalysed by pyruvate-ferredoxin/flavodoxin oxidoreductase: nifJ (ES15_1868). Alternatively: Pyruvate + CoA + Oxidized flavodoxin <=> Acetyl-CoA + CO2 + Reduced flavodoxin (R10866, EC 1.2.8.1). Catalysed by pyruvate-ferredoxin/flavodoxin oxidoreductase: nifJ.
Step 4: Enzyme N6-(dihydrolipoyl)lysine <=> Enzyme N6-(lipoyl)lysine. Enzyme N6-(dihydrolipoyl)lysine + NAD+ <=> Enzyme N6-(lipoyl)lysine + NADH + H+ (R07618, EC 1.8.1.4). Catalysed by dihydrolipoyl dehydrogenase: lpd.

Lipoic acid biosynthesis, plants and bacteria, octanoyl-ACP => dihydrolipoyl-E2/H (module M00881, complete in this genome)
Step 1: Octanoyl-[acp] => [Lipoyl-carrier protein E2]-N6-octanoyl-L-lysine. Octanoyl-[acp] + Lipoyl-carrier protein E2 <=> [Lipoyl-carrier protein E2]-N6-octanoyl-L-lysine + Acyl-carrier protein (R12427, EC 2.3.1.181). Catalysed by lipoyl(octanoyl) transferase: lipB (ES15_2769).
Step 2: [Lipoyl-carrier protein E2]-N6-octanoyl-L-lysine => Enzyme N6-(dihydrolipoyl)lysine. [Lipoyl-carrier protein E2]-N6-octanoyl-L-lysine + [Fe-S] cluster scaffold protein carrying a [4Fe-4S]2+ cluster + 2 S-Adenosyl-L-methionine + 2 Reduced [2Fe-2S] ferredoxin + 8 H+ <=> Enzyme N6-(dihydrolipoyl)lysine + [Fe-S] cluster scaffold protein + 2 Hydrogen sulfide + 4 Fe2+ + 2 L-Methionine + 2 5'-Deoxyadenosine + 2 Oxidized [2Fe-2S] ferredoxin (R12423, EC 2.8.1.8). Catalysed by lipoyl synthase: lipA (ES15_2771).
Step 3: From the substrate of step 1: Octanoyl-[acp] => [Glycine cleavage system H]-N6-octanoyl-L-lysine. Octanoyl-[acp] + Glycine cleavage system H <=> [Glycine cleavage system H]-N6-octanoyl-L-lysine + Acyl-carrier protein (R12428, EC 2.3.1.181). Catalysed by lipoyl(octanoyl) transferase: lipB.
Step 4: [Glycine cleavage system H]-N6-octanoyl-L-lysine => Dihydrolipoylprotein. [Glycine cleavage system H]-N6-octanoyl-L-lysine + [Fe-S] cluster scaffold protein carrying a [4Fe-4S]2+ cluster + 2 S-Adenosyl-L-methionine + 2 Reduced [2Fe-2S] ferredoxin + 8 H+ <=> Dihydrolipoylprotein + [Fe-S] cluster scaffold protein + 2 Hydrogen sulfide + 4 Fe2+ + 2 L-Methionine + 2 5'-Deoxyadenosine + 2 Oxidized [2Fe-2S] ferredoxin (R12424, EC 2.8.1.8). Catalysed by lipoyl synthase: lipA.

Glycine cleavage system (module M00621, complete in this genome)
Step 1: Glycine + Lipoylprotein <=> [Protein]-S8-aminomethyldihydrolipoyllysine + CO2 (R03425, EC 1.4.4.2). Catalysed by glycine cleavage system P protein (glycine dehydrogenase): gcvP (ES15_0700).
Step 2: [Protein]-S8-aminomethyldihydrolipoyllysine + Tetrahydrofolate <=> Dihydrolipoylprotein + 5,10-Methylenetetrahydrofolate + Ammonia (R04125, EC 2.1.2.10). Catalysed by glycine cleavage system T protein (aminomethyltransferase): gcvT (ES15_0698).
Step 3: Dihydrolipoylprotein <=> Lipoylprotein. Dihydrolipoylprotein + NAD+ <=> Lipoylprotein + NADH + H+ (R03815, EC 1.8.1.4). Catalysed by dihydrolipoyl dehydrogenase: lpd.
Step 4: From the substrate of step 2: Glycine + Tetrahydrofolate => Ammonia + 5,10-Methylenetetrahydrofolate. Glycine + Tetrahydrofolate + NAD+ <=> 5,10-Methylenetetrahydrofolate + Ammonia + CO2 + NADH + H+ (R01221, EC 1.4.1.27). Catalysed by glycine cleavage system P protein (glycine dehydrogenase): gcvP; dihydrolipoyl dehydrogenase: lpd; glycine cleavage system T protein (aminomethyltransferase): gcvT; glycine cleavage system H protein: ES15_0699.

Further reactions
  2-Oxoglutarate + Thiamin diphosphate => 3-Carboxy-1-hydroxypropyl-ThPP. 2-Oxoglutarate + Thiamin diphosphate <=> 3-Carboxy-1-hydroxypropyl-ThPP + CO2 (R00621, EC 1.2.4.2). Catalysed by 2-oxoglutarate dehydrogenase E1 component: sucA (ES15_2704).
  3-Carboxy-1-hydroxypropyl-ThPP + Enzyme N6-(lipoyl)lysine <=> [Dihydrolipoyllysine-residue succinyltransferase] S-succinyldihydrolipoyllysine + Thiamin diphosphate (R03316, EC 1.2.4.2). Catalysed by 2-oxoglutarate dehydrogenase E1 component: sucA.
  [Dihydrolipoyllysine-residue succinyltransferase] S-glutaryldihydrolipoyllysine => Enzyme N6-(dihydrolipoyl)lysine + Glutaryl-CoA. Glutaryl-CoA + Enzyme N6-(dihydrolipoyl)lysine <=> CoA + [Dihydrolipoyllysine-residue succinyltransferase] S-glutaryldihydrolipoyllysine (R02571, EC 2.3.1.61). Catalysed by 2-oxoglutarate dehydrogenase E2 component (dihydrolipoamide succinyltransferase): sucB (ES15_2703).
  [Dihydrolipoyllysine-residue succinyltransferase] S-succinyldihydrolipoyllysine => Succinyl-CoA + Enzyme N6-(dihydrolipoyl)lysine. Succinyl-CoA + Enzyme N6-(dihydrolipoyl)lysine <=> CoA + [Dihydrolipoyllysine-residue succinyltransferase] S-succinyldihydrolipoyllysine (R02570, EC 2.3.1.61). Catalysed by 2-oxoglutarate dehydrogenase E2 component (dihydrolipoamide succinyltransferase): sucB.
  (R)-Lipoate => Lipoyl-AMP. ATP + (R)-Lipoate <=> Diphosphate + Lipoyl-AMP (R07770, EC 6.3.1.20). Catalysed by lipoate---protein ligase: ES15_3342.
  Octanoic acid => [Lipoyl-carrier protein E2]-N6-octanoyl-L-lysine. ATP + Octanoic acid + Lipoyl-carrier protein E2 <=> [Lipoyl-carrier protein E2]-N6-octanoyl-L-lysine + AMP + Diphosphate (R12429, EC 6.3.1.20). Catalysed by lipoate---protein ligase: ES15_3342.
  (R)-Lipoate => Lipoylprotein. ATP + (R)-Lipoate + Glycine cleavage system H <=> Lipoylprotein + AMP + Diphosphate (R12433, EC 6.3.1.20). Catalysed by lipoate---protein ligase: ES15_3342.
  Dihydrolipoate => Dihydrolipoyl-AMP. ATP + Dihydrolipoate <=> Dihydrolipoyl-AMP + Diphosphate (R12434). Catalysed by lipoate---protein ligase: ES15_3342.
  (R)-Lipoate => Enzyme N6-(lipoyl)lysine. ATP + (R)-Lipoate + Lipoyl-carrier protein E2 <=> Enzyme N6-(lipoyl)lysine + AMP + Diphosphate (R12449, EC 6.3.1.20). Catalysed by lipoate---protein ligase: ES15_3342.

Modules complete in this genome
  Glycine cleavage system (M00621)
  Pyruvate oxidation, pyruvate => acetyl-CoA (M00307)
  Lipoic acid biosynthesis, plants and bacteria, octanoyl-ACP => dihydrolipoyl-E2/H (M00881)
